# Arginine biosynthesis - Mycolicibacterium hassiacum
KEGG pathway mhas00220
Organism: Mycolicibacterium hassiacum (Prokaryotes > Bacteria > Actinomycetota > Mycolicibacterium)
Genes are placed on KEGG's reference pathway by orthology. The organism may not use every step.
Class: Metabolism > Amino acid metabolism

## Ornithine biosynthesis, glutamate => ornithine (module M00028, complete in this genome)
Step 1: L-Glutamate => N-Acetyl-L-glutamate. Acetyl-CoA + L-Glutamate <=> CoA + N-Acetyl-L-glutamate (R00259, EC 2.3.1.1). Catalysed by amino-acid N-acetyltransferase: argA (MHAS_02385); glutamate N-acetyltransferase / amino-acid N-acetyltransferase: argJ (MHAS_01704); N-acetylglutamate synthase: MHAS_04761.
Step 2: N-Acetyl-L-glutamate => N-Acetyl-L-glutamate 5-phosphate. ATP + N-Acetyl-L-glutamate <=> ADP + N-Acetyl-L-glutamate 5-phosphate (R02649, EC 2.7.2.8). Catalysed by acetylglutamate kinase: argB (MHAS_01705).
Step 3: N-Acetyl-L-glutamate 5-phosphate => N-Acetyl-L-glutamate 5-semialdehyde. N-Acetyl-L-glutamate 5-semialdehyde + Orthophosphate + NADP+ <=> N-Acetyl-L-glutamate 5-phosphate + NADPH + H+ (R03443, EC 1.2.1.38). Catalysed by N-acetyl-gamma-glutamyl-phosphate reductase: argC (MHAS_01703).
Step 4: N-Acetyl-L-glutamate 5-semialdehyde => N-Acetylornithine. N-Acetylornithine + 2-Oxoglutarate <=> N-Acetyl-L-glutamate 5-semialdehyde + L-Glutamate (R02283, EC 2.6.1.11). Catalysed by acetylornithine/N-succinyldiaminopimelate aminotransferase: argD (MHAS_01706).
Step 5: N-Acetylornithine <=> L-Ornithine. N-Acetylornithine + L-Glutamate <=> L-Ornithine + N-Acetyl-L-glutamate (R02282, EC 2.3.1.35). Catalysed by glutamate N-acetyltransferase / amino-acid N-acetyltransferase: argJ.

## Arginine biosynthesis, ornithine => arginine (module M00844, complete in this genome)
Step 1: Carbamoyl phosphate + L-Ornithine => L-Citrulline. Carbamoyl phosphate + L-Ornithine <=> Orthophosphate + L-Citrulline (R01398, EC 2.1.3.3). Catalysed by ornithine carbamoyltransferase: argF (MHAS_01707).
Step 2: L-Citrulline + L-Aspartate => N-(L-Arginino)succinate. ATP + L-Citrulline + L-Aspartate <=> AMP + Diphosphate + N-(L-Arginino)succinate (R01954, EC 6.3.4.5). Catalysed by argininosuccinate synthase: argG (MHAS_01709).
Step 3: N-(L-Arginino)succinate => L-Arginine + Fumarate. N-(L-Arginino)succinate <=> Fumarate + L-Arginine (R01086, EC 4.3.2.1). Catalysed by argininosuccinate lyase: argH (MHAS_01710).

## Ornithine-ammonia cycle (module M00978, partly present)
Step 1: Ammonia => L-Glutamine. ATP + L-Glutamate + Ammonia <=> ADP + Orthophosphate + L-Glutamine (R00253, EC 6.3.1.2). Catalysed by glutamine synthetase: MHAS_00066, MHAS_00121, ipuC_1 (MHAS_01335), glnA_1 (MHAS_01480), glnA_2 (MHAS_01485), glnA_3 (MHAS_01859), ipuC_2 (MHAS_02449), MHAS_03922.
Step 2: L-Glutamine => Carbamoyl phosphate. 2 ATP + L-Glutamine + HCO3- + H2O <=> 2 ADP + Orthophosphate + L-Glutamate + Carbamoyl phosphate (R00575, EC 6.3.5.5). Catalysed by carbamoyl-phosphate synthase large subunit: carB (MHAS_02187); carbamoyl-phosphate synthase small subunit: carA (MHAS_02188).
Step 3: Carbamoyl phosphate => L-Citrulline. Reaction R01398 (argF), as in step 1 of module M00844.
Step 4: L-Citrulline => N-(L-Arginino)succinate. Reaction R01954 (argG), as in step 2 of module M00844.
Step 5: N-(L-Arginino)succinate => L-Arginine. Reaction R01086 (argH), as in step 3 of module M00844.
Step 6: L-Arginine => CO2 + Ammonia. Reaction R13308. No gene is listed for this step.

## Further reactions
* L-Glutamate <=> Ammonia. L-Glutamate + NAD+ + H2O <=> 2-Oxoglutarate + Ammonia + NADH + H+ (R00243, EC 1.4.1.2). Catalysed by glutamate dehydrogenase: gdh_1 (MHAS_01126).
* L-Glutamate <=> Ammonia. L-Glutamate + NADP+ + H2O <=> 2-Oxoglutarate + Ammonia + NADPH + H+ (R00248, EC 1.4.1.4). Catalysed by glutamate dehydrogenase (NADP+): gdh_2 (MHAS_03321).
* L-Arginine <=> L-Citrulline. L-Arginine + H2O <=> L-Citrulline + Ammonia (R00552, EC 3.5.3.6). Catalysed by arginine deiminase: arcA (MHAS_03333).
* L-Glutamine => Ammonia. L-Glutamine + H2O <=> L-Glutamate + Ammonia (R00256, EC 3.5.1.2, 6.3.5.5). Catalysed by carbamoyl-phosphate synthase large subunit: carB; carbamoyl-phosphate synthase small subunit: carA; phosphoribosylformylglycinamidine synthase subunit PurQ / glutaminase: purQ (MHAS_03618).
* Urea <=> Urea-1-carboxylate. ATP + Urea + HCO3- <=> ADP + Orthophosphate + Urea-1-carboxylate (R00774, EC 6.3.4.6). Catalysed by urea/guanidine carboxylase: accA1_3 (MHAS_01265).
* Urea-1-carboxylate => CO2. Urea-1-carboxylate + H2O <=> 2 CO2 + 2 Ammonia (R00005, EC 3.5.1.54). Catalysed by allophanate hydrolase: atzF (MHAS_01264).
* Urea => Ammonia + HCO3-. Urea + 2 H2O <=> HCO3- + 2 Ammonia (R13420, EC 3.5.1.5). Catalysed by urease subunit alpha: ureC_1 (MHAS_01823), ureC_2 (MHAS_03550); urease subunit beta: ureB (MHAS_01822); urease subunit gamma: ureA_1 (MHAS_01821); urease subunit gamma/beta: ureA_2 (MHAS_03549).
* 2-Oxoglutarate => L-Glutamate. L-Alanine + 2-Oxoglutarate <=> Pyruvate + L-Glutamate (R00258, EC 2.6.1.2). Catalysed by alanine-synthesizing transaminase: aspC_2 (MHAS_04661).

## Modules complete in this genome
* Ornithine biosynthesis, glutamate => ornithine (M00028)
* Arginine biosynthesis, ornithine => arginine (M00844)
